# Fatty acid biosynthesis - Paenibacillus swuensis
KEGG pathway pswu00061
Organism: Paenibacillus swuensis (Prokaryotes > Bacteria > Bacilli > Paenibacillus)
The steps and any description are KEGG's general ones. This genome's genes are matched to them by orthology.
Only part of this genome's gene assignments is listed here.
Class: Metabolism > Lipid metabolism

Fatty acid biosynthesis, elongation (module M00083, complete in this genome)
Step 1: Acetyl-[acyl-carrier protein] + Malonyl-[acyl-carrier protein] => Acetoacetyl-[acp]. Acetyl-[acyl-carrier protein] + Malonyl-[acyl-carrier protein] <=> Acetoacetyl-[acp] + CO2 + Acyl-carrier protein (R04355, EC 2.3.1.179). Catalysed by 3-oxoacyl-[acyl-carrier-protein] synthase II: SY83_07720, SY83_15855.
Step 2: Acetoacetyl-[acp] <=> (3R)-3-Hydroxybutanoyl-[acyl-carrier protein]. (3R)-3-Hydroxybutanoyl-[acyl-carrier protein] + NADP+ <=> Acetoacetyl-[acp] + NADPH + H+ (R04533, EC 1.1.1.100). Catalysed by 3-oxoacyl-[acyl-carrier protein] reductase: fabG (SY83_00135), SY83_01165, SY83_03735, SY83_07680, SY83_15845, SY83_16365.
Step 3: (3R)-3-Hydroxybutanoyl-[acyl-carrier protein] <=> But-2-enoyl-[acyl-carrier protein]. (3R)-3-Hydroxybutanoyl-[acyl-carrier protein] <=> But-2-enoyl-[acyl-carrier protein] + H2O (R04428, EC 4.2.1.59). Catalysed by 3-hydroxyacyl-[acyl-carrier-protein] dehydratase: SY83_10850.
Step 4: But-2-enoyl-[acyl-carrier protein] <=> Butyryl-[acp]. Butyryl-[acp] + NAD+ <=> But-2-enoyl-[acyl-carrier protein] + NADH + H+ (R04429, EC 1.3.1.9). Catalysed by enoyl-[acyl-carrier protein] reductase I: SY83_02740. Alternatively: Butyryl-[acp] + NADP+ <=> But-2-enoyl-[acyl-carrier protein] + NADPH + H+ (R04430, EC 1.3.1.10). Catalysed by enoyl-[acyl-carrier protein] reductase I: SY83_02740.
Step 5: Butyryl-[acp] + Malonyl-[acyl-carrier protein] => 3-Oxohexanoyl-[acp]. Butyryl-[acp] + Malonyl-[acyl-carrier protein] <=> 3-Oxohexanoyl-[acp] + CO2 + Acyl-carrier protein (R04952, EC 2.3.1.179). Catalysed by 3-oxoacyl-[acyl-carrier-protein] synthase II: SY83_07720, SY83_15855.
Step 6: 3-Oxohexanoyl-[acp] <=> (3R)-3-Hydroxyhexanoyl-[acyl-carrier protein]. (3R)-3-Hydroxyhexanoyl-[acyl-carrier protein] + NADP+ <=> 3-Oxohexanoyl-[acp] + NADPH + H+ (R04953, EC 1.1.1.100). Catalysed by 3-oxoacyl-[acyl-carrier protein] reductase: fabG, SY83_01165, SY83_03735, SY83_07680, SY83_15845, SY83_16365.
Step 7: (3R)-3-Hydroxyhexanoyl-[acyl-carrier protein] <=> trans-Hex-2-enoyl-[acp]. (3R)-3-Hydroxyhexanoyl-[acyl-carrier protein] <=> trans-Hex-2-enoyl-[acp] + H2O (R04954, EC 4.2.1.59). Catalysed by 3-hydroxyacyl-[acyl-carrier-protein] dehydratase: SY83_10850.
Step 8: trans-Hex-2-enoyl-[acp] <=> Hexanoyl-[acp]. Hexanoyl-[acp] + NAD+ <=> trans-Hex-2-enoyl-[acp] + NADH + H+ (R04955, EC 1.3.1.9). Catalysed by enoyl-[acyl-carrier protein] reductase I: SY83_02740. Alternatively: Hexanoyl-[acp] + NADP+ <=> trans-Hex-2-enoyl-[acp] + NADPH + H+ (R04956, EC 1.3.1.10). Catalysed by enoyl-[acyl-carrier protein] reductase I: SY83_02740.
Step 9: Hexanoyl-[acp] + Malonyl-[acyl-carrier protein] => 3-Oxooctanoyl-[acp]. Hexanoyl-[acp] + Malonyl-[acyl-carrier protein] <=> 3-Oxooctanoyl-[acp] + CO2 + Acyl-carrier protein (R04957, EC 2.3.1.179). Catalysed by 3-oxoacyl-[acyl-carrier-protein] synthase II: SY83_07720, SY83_15855.
Step 10: 3-Oxooctanoyl-[acp] <=> (3R)-3-Hydroxyoctanoyl-[acyl-carrier protein]. (3R)-3-Hydroxyoctanoyl-[acyl-carrier protein] + NADP+ <=> 3-Oxooctanoyl-[acp] + NADPH + H+ (R04536, EC 1.1.1.100). Catalysed by 3-oxoacyl-[acyl-carrier protein] reductase: fabG, SY83_01165, SY83_03735, SY83_07680, SY83_15845, SY83_16365.
Step 11: (3R)-3-Hydroxyoctanoyl-[acyl-carrier protein] <=> trans-Oct-2-enoyl-[acp]. (3R)-3-Hydroxyoctanoyl-[acyl-carrier protein] <=> trans-Oct-2-enoyl-[acp] + H2O (R04537, EC 4.2.1.59). Catalysed by 3-hydroxyacyl-[acyl-carrier-protein] dehydratase: SY83_10850.
Step 12: trans-Oct-2-enoyl-[acp] <=> Octanoyl-[acp]. Octanoyl-[acp] + NAD+ <=> trans-Oct-2-enoyl-[acp] + NADH + H+ (R04958, EC 1.3.1.9). Catalysed by enoyl-[acyl-carrier protein] reductase I: SY83_02740. Alternatively: Octanoyl-[acp] + NADP+ <=> trans-Oct-2-enoyl-[acp] + NADPH + H+ (R04959, EC 1.3.1.10). Catalysed by enoyl-[acyl-carrier protein] reductase I: SY83_02740.
Step 13: Octanoyl-[acp] + Malonyl-[acyl-carrier protein] => 3-Oxodecanoyl-[acp]. Octanoyl-[acp] + Malonyl-[acyl-carrier protein] <=> 3-Oxodecanoyl-[acp] + CO2 + Acyl-carrier protein (R04960, EC 2.3.1.179). Catalysed by 3-oxoacyl-[acyl-carrier-protein] synthase II: SY83_07720, SY83_15855.
Step 14: 3-Oxodecanoyl-[acp] <=> (3R)-3-Hydroxydecanoyl-[acyl-carrier protein]. (3R)-3-Hydroxydecanoyl-[acyl-carrier protein] + NADP+ <=> 3-Oxodecanoyl-[acp] + NADPH (R04534, EC 1.1.1.100). Catalysed by 3-oxoacyl-[acyl-carrier protein] reductase: fabG, SY83_01165, SY83_03735, SY83_07680, SY83_15845, SY83_16365.
Step 15: (3R)-3-Hydroxydecanoyl-[acyl-carrier protein] <=> trans-Dec-2-enoyl-[acp]. (3R)-3-Hydroxydecanoyl-[acyl-carrier protein] <=> trans-Dec-2-enoyl-[acp] + H2O (R04535, EC 4.2.1.59). Catalysed by 3-hydroxyacyl-[acyl-carrier-protein] dehydratase: SY83_10850.
Step 16: trans-Dec-2-enoyl-[acp] <=> Decanoyl-[acp]. Decanoyl-[acp] + NAD+ <=> trans-Dec-2-enoyl-[acp] + NADH + H+ (R04961, EC 1.3.1.9). Catalysed by enoyl-[acyl-carrier protein] reductase I: SY83_02740. Alternatively: Decanoyl-[acp] + NADP+ <=> trans-Dec-2-enoyl-[acp] + NADPH + H+ (R04962, EC 1.3.1.10). Catalysed by enoyl-[acyl-carrier protein] reductase I: SY83_02740.
Step 17: Decanoyl-[acp] + Malonyl-[acyl-carrier protein] => 3-Oxododecanoyl-[acp]. Decanoyl-[acp] + Malonyl-[acyl-carrier protein] <=> 3-Oxododecanoyl-[acp] + CO2 + Acyl-carrier protein (R04963, EC 2.3.1.179). Catalysed by 3-oxoacyl-[acyl-carrier-protein] synthase II: SY83_07720, SY83_15855.
Step 18: 3-Oxododecanoyl-[acp] <=> (3R)-3-Hydroxydodecanoyl-[acyl-carrier protein]. (3R)-3-Hydroxydodecanoyl-[acyl-carrier protein] + NADP+ <=> 3-Oxododecanoyl-[acp] + NADPH + H+ (R04964, EC 1.1.1.100). Catalysed by 3-oxoacyl-[acyl-carrier protein] reductase: fabG, SY83_01165, SY83_03735, SY83_07680, SY83_15845, SY83_16365.
Step 19: (3R)-3-Hydroxydodecanoyl-[acyl-carrier protein] <=> trans-Dodec-2-enoyl-[acp]. (3R)-3-Hydroxydodecanoyl-[acyl-carrier protein] <=> trans-Dodec-2-enoyl-[acp] + H2O (R04965, EC 4.2.1.59). Catalysed by 3-hydroxyacyl-[acyl-carrier-protein] dehydratase: SY83_10850.
Step 20: trans-Dodec-2-enoyl-[acp] <=> Dodecanoyl-[acyl-carrier protein]. Dodecanoyl-[acyl-carrier protein] + NAD+ <=> trans-Dodec-2-enoyl-[acp] + NADH + H+ (R04724, EC 1.3.1.9). Catalysed by enoyl-[acyl-carrier protein] reductase I: SY83_02740. Alternatively: Dodecanoyl-[acyl-carrier protein] + NADP+ <=> trans-Dodec-2-enoyl-[acp] + NADPH + H+ (R04725, EC 1.3.1.10). Catalysed by enoyl-[acyl-carrier protein] reductase I: SY83_02740.
Step 21: Dodecanoyl-[acyl-carrier protein] + Malonyl-[acyl-carrier protein] => 3-Oxotetradecanoyl-[acp]. Dodecanoyl-[acyl-carrier protein] + Malonyl-[acyl-carrier protein] <=> 3-Oxotetradecanoyl-[acp] + CO2 + Acyl-carrier protein (R04726, EC 2.3.1.179). Catalysed by 3-oxoacyl-[acyl-carrier-protein] synthase II: SY83_07720, SY83_15855.
Step 22: 3-Oxotetradecanoyl-[acp] <=> (3R)-3-Hydroxytetradecanoyl-[acyl-carrier protein]. (3R)-3-Hydroxytetradecanoyl-[acyl-carrier protein] + NADP+ <=> 3-Oxotetradecanoyl-[acp] + NADPH + H+ (R04566, EC 1.1.1.100). Catalysed by 3-oxoacyl-[acyl-carrier protein] reductase: fabG, SY83_01165, SY83_03735, SY83_07680, SY83_15845, SY83_16365.
Step 23: (3R)-3-Hydroxytetradecanoyl-[acyl-carrier protein] <=> trans-Tetradec-2-enoyl-[acp]. (3R)-3-Hydroxytetradecanoyl-[acyl-carrier protein] <=> trans-Tetradec-2-enoyl-[acp] + H2O (R04568, EC 4.2.1.59). Catalysed by 3-hydroxyacyl-[acyl-carrier-protein] dehydratase: SY83_10850.
Step 24: trans-Tetradec-2-enoyl-[acp] <=> Tetradecanoyl-[acp]. Tetradecanoyl-[acp] + NAD+ <=> trans-Tetradec-2-enoyl-[acp] + NADH + H+ (R04966, EC 1.3.1.9). Catalysed by enoyl-[acyl-carrier protein] reductase I: SY83_02740. Alternatively: Tetradecanoyl-[acp] + NADP+ <=> trans-Tetradec-2-enoyl-[acp] + NADPH + H+ (R04967, EC 1.3.1.10). Catalysed by enoyl-[acyl-carrier protein] reductase I: SY83_02740.
Step 25: Tetradecanoyl-[acp] + Malonyl-[acyl-carrier protein] => 3-Oxohexadecanoyl-[acp]. Tetradecanoyl-[acp] + Malonyl-[acyl-carrier protein] <=> 3-Oxohexadecanoyl-[acp] + CO2 + Acyl-carrier protein (R04968, EC 2.3.1.179). Catalysed by 3-oxoacyl-[acyl-carrier-protein] synthase II: SY83_07720, SY83_15855.
Step 26: 3-Oxohexadecanoyl-[acp] <=> (3R)-3-Hydroxypalmitoyl-[acyl-carrier protein]. (3R)-3-Hydroxypalmitoyl-[acyl-carrier protein] + NADP+ <=> 3-Oxohexadecanoyl-[acp] + NADPH + H+ (R04543, EC 1.1.1.100). Catalysed by 3-oxoacyl-[acyl-carrier protein] reductase: fabG, SY83_01165, SY83_03735, SY83_07680, SY83_15845, SY83_16365.
Step 27: (3R)-3-Hydroxypalmitoyl-[acyl-carrier protein] <=> trans-Hexadec-2-enoyl-[acp]. (3R)-3-Hydroxypalmitoyl-[acyl-carrier protein] <=> trans-Hexadec-2-enoyl-[acp] + H2O (R04544, EC 4.2.1.59). Catalysed by 3-hydroxyacyl-[acyl-carrier-protein] dehydratase: SY83_10850.
Step 28: trans-Hexadec-2-enoyl-[acp] <=> Hexadecanoyl-[acp]. Hexadecanoyl-[acp] + NAD+ <=> trans-Hexadec-2-enoyl-[acp] + NADH + H+ (R04969, EC 1.3.1.9). Catalysed by enoyl-[acyl-carrier protein] reductase I: SY83_02740. Alternatively: Hexadecanoyl-[acp] + NADP+ <=> trans-Hexadec-2-enoyl-[acp] + NADPH + H+ (R04970, EC 1.3.1.10). Catalysed by enoyl-[acyl-carrier protein] reductase I: SY83_02740.

Fatty acid biosynthesis, initiation (module M00082, complete in this genome)
Step 1: Acetyl-CoA <=> Malonyl-CoA. ATP + Acetyl-CoA + HCO3- <=> ADP + Orthophosphate + Malonyl-CoA (R00742, EC 6.4.1.2). Catalysed by acetyl-CoA carboxylase, biotin carboxylase subunit: SY83_19245; acetyl-CoA carboxylase carboxyl transferase subunit alpha: SY83_21595; acetyl-CoA carboxylase carboxyl transferase subunit beta: SY83_21600; acetyl-CoA carboxylase biotin carboxyl carrier protein: SY83_19250.
Step 2: Malonyl-CoA => Malonyl-[acyl-carrier protein]. Malonyl-CoA + Acyl-carrier protein <=> CoA + Malonyl-[acyl-carrier protein] (R01626, EC 2.3.1.39). Catalysed by [acyl-carrier-protein] S-malonyltransferase: SY83_15840.
Step 3: From the substrate of step 1: Acetyl-CoA => Acetyl-[acyl-carrier protein]. Reaction R01624.
Step 4: Acetyl-[acyl-carrier protein] + Malonyl-[acyl-carrier protein] => Acetoacetyl-[acp]. Reaction R04355 (SY83_07720, SY83_15855), as in step 1 of module M00083.
Alternative to steps 3-4: Acetyl-CoA + Malonyl-[acyl-carrier protein] => Acetoacetyl-[acp]. Acetyl-CoA + Malonyl-[acyl-carrier protein] <=> Acetoacetyl-[acp] + CoA + CO2 (R10707, EC 2.3.1.180). Catalysed by 3-oxoacyl-[acyl-carrier-protein] synthase III: SY83_02225, SY83_15835.

Further reactions
Hexadecanoic acid => Palmitoyl-CoA. ATP + Hexadecanoic acid + CoA <=> AMP + Palmitoyl-CoA + Diphosphate (R01280, EC 6.2.1.3). Catalysed by long-chain-fatty-acid---CoA ligase: SY83_03960, SY83_17385.
Acyl-[acyl-carrier protein] + Malonyl-[acyl-carrier protein] => 3-Oxoacyl-[acyl-carrier protein]. Acyl-[acyl-carrier protein] + Malonyl-[acyl-carrier protein] <=> 3-Oxoacyl-[acyl-carrier protein] + CO2 + Acyl-carrier protein (R02768, EC 2.3.1.179). Catalysed by 3-oxoacyl-[acyl-carrier-protein] synthase II: SY83_07720, SY83_15855.
3-Oxoacyl-[acyl-carrier protein] <=> (3R)-3-Hydroxyacyl-[acyl-carrier protein]. (3R)-3-Hydroxyacyl-[acyl-carrier protein] + NADP+ <=> 3-Oxoacyl-[acyl-carrier protein] + NADPH + H+ (R02767, EC 1.1.1.100). Catalysed by 3-oxoacyl-[acyl-carrier protein] reductase: fabG, SY83_01165, SY83_03735, SY83_07680, SY83_15845, SY83_16365.
(3R)-3-Hydroxyacyl-[acyl-carrier protein] <=> trans-2,3-Dehydroacyl-[acyl-carrier protein]. (3R)-3-Hydroxyacyl-[acyl-carrier protein] <=> trans-2,3-Dehydroacyl-[acyl-carrier protein] + H2O (R10208, EC 4.2.1.59). Catalysed by 3-hydroxyacyl-[acyl-carrier-protein] dehydratase: SY83_10850.
trans-2,3-Dehydroacyl-[acyl-carrier protein] <=> Acyl-[acyl-carrier protein]. Acyl-[acyl-carrier protein] + NAD+ <=> trans-2,3-Dehydroacyl-[acyl-carrier protein] + NADH + H+ (R01403, EC 1.3.1.9). Catalysed by enoyl-[acyl-carrier protein] reductase I: SY83_02740.
trans-2,3-Dehydroacyl-[acyl-carrier protein] <=> Acyl-[acyl-carrier protein]. Acyl-[acyl-carrier protein] + NADP+ <=> trans-2,3-Dehydroacyl-[acyl-carrier protein] + NADPH + H+ (R01404, EC 1.3.1.10). Catalysed by enoyl-[acyl-carrier protein] reductase I: SY83_02740.
Hexadecanoyl-[acp] + Malonyl-[acyl-carrier protein] => 3-Oxostearoyl-[acp]. Hexadecanoyl-[acp] + Malonyl-[acyl-carrier protein] <=> 3-Oxostearoyl-[acp] + Acyl-carrier protein + CO2 (R07762, EC 2.3.1.179). Catalysed by 3-oxoacyl-[acyl-carrier-protein] synthase II: SY83_07720, SY83_15855.
3-Oxostearoyl-[acp] <=> (3R)-3-Hydroxyoctadecanoyl-[acyl-carrier protein]. 3-Oxostearoyl-[acp] + NADPH + H+ <=> (3R)-3-Hydroxyoctadecanoyl-[acyl-carrier protein] + NADP+ (R07763, EC 1.1.1.100). Catalysed by 3-oxoacyl-[acyl-carrier protein] reductase: fabG, SY83_01165, SY83_03735, SY83_07680, SY83_15845, SY83_16365.
(3R)-3-Hydroxyoctadecanoyl-[acyl-carrier protein] <=> (2E)-Octadecenoyl-[acp]. (3R)-3-Hydroxyoctadecanoyl-[acyl-carrier protein] <=> (2E)-Octadecenoyl-[acp] + H2O (R07764, EC 2.3.1.-, 4.2.1.-). Catalysed by 3-hydroxyacyl-[acyl-carrier-protein] dehydratase: SY83_10850.
(2E)-Octadecenoyl-[acp] <=> Octadecanoyl-[acyl-carrier protein]. (2E)-Octadecenoyl-[acp] + NADH + H+ <=> Octadecanoyl-[acyl-carrier protein] + NAD+ (R07765, EC 1.3.1.9). Catalysed by enoyl-[acyl-carrier protein] reductase I: SY83_02740.
Long-chain fatty acid => Long-chain acyl-CoA. ATP + Long-chain fatty acid + CoA <=> AMP + Diphosphate + Long-chain acyl-CoA (R00390, EC 6.2.1.3). Catalysed by long-chain-fatty-acid---CoA ligase: SY83_03960, SY83_17385.

Modules complete in this genome
beta-Oxidation, acyl-CoA synthesis (M00086)
Fatty acid biosynthesis, initiation (M00082)
Fatty acid biosynthesis, elongation (M00083)
